Pathway: Valine, leucine and isoleucine degradation - Aurantivibrio plasticivorans 4NK60-0013
KEGG pathway aplv00280
Organism: Aurantivibrio plasticivorans 4NK60-0013 (Prokaryotes > Bacteria > other Gammaproteobacteria > Cellvibrionales)
Derived from the reference map by orthology, which does not show that the pathway is active here.
Only part of this genome's gene assignments is listed here.
Class: Metabolism > Amino acid metabolism

Reactions
Enzyme N6-(dihydrolipoyl)lysine => Enzyme N6-(lipoyl)lysine. Enzyme N6-(dihydrolipoyl)lysine + NAD+ <=> Enzyme N6-(lipoyl)lysine + NADH + H+ (R07618, EC 1.8.1.4). Catalysed by dihydrolipoyl dehydrogenase: lpdA (NBRC116180_20000).
